Phenazine biosynthesis - Halalkalicoccus jeotgali
KEGG pathway hje00405
Organism: Halalkalicoccus jeotgali (Prokaryotes > Archaea > Methanobacteriota > Halalkalicoccus)
Genes are placed on KEGG's reference pathway by orthology. The organism may not use every step.
Class: Metabolism > Biosynthesis of other secondary metabolites

Reactions
(5S,6S)-6-Amino-5-hydroxycyclohexa-1,3-diene-1-carboxylate <=> (1R,6S)-6-Amino-5-oxocyclohex-2-ene-1-carboxylate (R09707, EC 5.3.3.17). Catalysed by trans-2,3-dihydro-3-hydroxyanthranilate isomerase: HacjB3_16426.
Chorismate => Anthranilate. Chorismate + L-Glutamine <=> Anthranilate + Pyruvate + L-Glutamate (R00986, EC 4.1.3.27). Catalysed by anthranilate synthase component I: HacjB3_03850; anthranilate synthase component II: HacjB3_03845.
